One subsystem of 1288410.14 (emmamglass/ProbioticsAndWomensHealth), a genome-scale metabolic model of Pseudomonas guariconensis: 15 reactions and 19 genes.
The model file names no subsystems; reactions are grouped by the subsystem or pathway that their identifiers have in BiGG, VMH, KEGG or MetaCyc, so a group may be only a fragment of its pathway.
Gene identifiers with a prefix, such as ppu:PP_4679, appear to be sequence matches in KEGG and can belong to other species.

1. Acetolactate Synthase, EC 2.2.1.6
   2 Pyruvate + H+ -> CO2 + ALCTT  (cytosol)
   Genes: ppu:PP_4679 or psv:PVLB_03695 or rub:GBA63_11955 or ppi:YSA_02867 or ppb:PPUBIRD1_1477 or ppw:PputW619_1174

2. 2,3-Dihydroxy-3-Methylbutanoate:Nadp+ Oxidoreductase (Isomerizing), EC 1.1.1.86
   ALCTT + NADPH + H+ <-> 2,3-Dihydroxy-isovalerate + NADP  (cytosol)
   Genes: ppw:PputW619_0756

3. 2,3-Dihydroxy-3-methylbutanoate hydro-lyase, EC 4.2.1.9
   2,3-Dihydroxy-isovalerate -> H2O + 3-Methyl-2-oxobutanoate  (cytosol)
   Genes: pen:PSEEN0282

4. 3-CH3-2-OXOBUTANOATE-OH-CH3-XFER-RXN, EC 2.1.2.11
   H2O + 3-Methyl-2-oxobutanoate + 5-10-Methylenetetrahydrofolate <-> 2-Dehydropantoate + Tetrahydrofolate  (cytosol)
   Genes: ppw:PputW619_0734

5. (R)-Pantoate:NADP+ 2-oxidoreductase, EC 1.1.1.169
   NADP + Pantoate <-> NADPH + H+ + 2-Dehydropantoate  (cytosol)
   Genes: psv:PVLB_04580 or ppt:PPS_1907

6. ATP:pantothenate 4'-phosphotransferase, EC 2.7.1.33, 2.7.1.34
   Pantetheine + ATP <-> Phosphopantetheine + ADP + H+  (cytosol)
   Genes: ppt:PPS_0434

7. Dephospho-CoA nucleotidohydrolase, EC 3.6.1.9
   Dephospho-CoA + H2O <-> AMP + 2 H+ + Phosphopantetheine  (cytosol)
   Genes: psv:PVLB_05990

8. Pantetheine-Phosphate Adenylyltransferase, EC 2.7.7.3
   ATP + Phosphopantetheine -> PPi + Dephospho-CoA  (cytosol)
   Genes: ppx:T1E_4684

9. Dephospho-Coa Kinase, EC 2.7.1.24
   ATP + Dephospho-CoA -> ADP + CoA + H+  (cytosol)
   Genes: ppj:RK21_04376 or ntt:TAO_1727

10. [Acyl-carrier-protein] 4'-pantetheine-phosphohydrolase, EC 3.1.4.14
   H2O + ACP <-> apo-ACP + 2 H+ + Phosphopantetheine  (cytosol)
   Genes: ppt:PPS_4307

11. CoA:apo-[acyl-carrier-protein] pantetheinephosphotransferase, EC 2.7.8.-, 2.7.8.7
   apo-ACP + CoA <-> Adenosine 3-5-bisphosphate + ACP  (cytosol)
   Genes: nci:NCTC10296_00707

12. ATP:pantothenate 4'-phosphotransferase, EC 2.7.1.33
   ATP + PAN <-> ADP + H+ + 4-phosphopantothenate  (cytosol)
   Genes: ppt:PPS_0434

13. (R)-4'-Phosphopantothenate:L-Cysteine Ligase, EC 6.3.2.5
   4-phosphopantothenate + CTP + L-Cysteine -> PPi + CMP + 2 H+ + (R)-4'-Phosphopantothenoyl-L-cysteine  (cytosol)
   Genes: ppw:PputW619_0185

14. N-[(R)-4'-Phosphopantothenoyl]-L-cysteine carboxy-lyase, EC 4.1.1.36
   (R)-4'-Phosphopantothenoyl-L-cysteine + H+ -> Phosphopantetheine + CO2  (cytosol)
   Genes: ppw:PputW619_0185

15. ATP:pantothenate 4'-phosphotransferase, EC 2.7.1.33
   N-Pantothenoylcysteine + ATP <-> ADP + H+ + (R)-4'-Phosphopantothenoyl-L-cysteine  (cytosol)
   Genes: ppt:PPS_0434

Genes: ppw:PputW619_0756, ppu:PP_4679, psv:PVLB_03695, rub:GBA63_11955, ppi:YSA_02867, ppb:PPUBIRD1_1477, ppw:PputW619_1174, ppw:PputW619_0185, ppw:PputW619_0734, psv:PVLB_05990, pen:PSEEN0282, ppx:T1E_4684, ppj:RK21_04376, ntt:TAO_1727, nci:NCTC10296_00707, ppt:PPS_4307, psv:PVLB_04580, ppt:PPS_1907, ppt:PPS_0434

Subsystem: Pantothenate and CoA biosynthesis